# Protein modification > phosphorylation > TKL protein kinase superfamily > protein kinase (Extensin)

Organism: Solanum lycopersicum
Source: MapMan bin assignment (MapMan store resource 539)

Genes assigned to this bin (6):
LOC101268425, LOC101265066, LOC101266497, LOC101268702, LOC101259886, LOC101244969

Identifier: 18.4.1.18
Parent bin: Protein modification > phosphorylation > TKL protein kinase superfamily
